# Streptomycin biosynthesis - Pseudoxanthomonas daejeonensis
KEGG pathway pdd00521
Organism: Pseudoxanthomonas daejeonensis (Prokaryotes > Bacteria > other Gammaproteobacteria > Pseudoxanthomonas)
The steps and any description are KEGG's general ones. This genome's genes are matched to them by orthology.
Class: Metabolism > Biosynthesis of other secondary metabolites

Streptomycin is an aminocyclitol-aminoglycoside antibiotic produced by Streptomyces griseus. Streptomycin consists of aminocyclitol (streptidine), 6-deoxyhexose (streptose), and N-methyl-L-glucosamine moieties, which are formed by independent biosynthetic pathways. All of the moieties are derived from D-glucose. The streptidine moiety is synthesized via myo-inositol, which is then oxidized at C-1 and transaminated to give scyllo-inosamine. After phosphorylation, the compound is transamidinated by arginine. The same procedure is repeated at the C-3 position. The streptose moiety is made from D-glucose via a dTDP-glucose pathway. The exact biosynthetic route for the N-methyl-L-glucosamine moiety is unknown, though the biosynthetic gene cluster have been proposed.

## dTDP-L-Rha biosynthesis, Glc-1P => dTDP-L-Rha (module M00793, complete in this genome)
Step 1: D-Glucose 1-phosphate => dTDP-glucose. dTTP + D-Glucose 1-phosphate <=> Diphosphate + dTDP-glucose (R02328, EC 2.7.7.24). Catalysed by glucose-1-phosphate thymidylyltransferase: rfbA (MNQ95_09775).
Step 2: dTDP-glucose => dTDP-4-oxo-6-deoxy-D-glucose. dTDP-glucose <=> dTDP-4-oxo-6-deoxy-D-glucose + H2O (R06513, EC 4.2.1.46). Catalysed by dTDP-glucose 4,6-dehydratase: rfbB (MNQ95_09770).
Step 3: dTDP-4-oxo-6-deoxy-D-glucose <=> dTDP-4-dehydro-beta-L-rhamnose (R06514, EC 5.1.3.13). Catalysed by dTDP-4-dehydrorhamnose 3,5-epimerase: rfbC (MNQ95_09780).
Step 4: dTDP-4-dehydro-beta-L-rhamnose => dTDP-L-rhamnose. dTDP-L-rhamnose + NADP+ <=> dTDP-4-dehydro-beta-L-rhamnose + NADPH + H+ (R02777, EC 1.1.1.133). Catalysed by dTDP-4-dehydrorhamnose reductase: rfbD (MNQ95_09785).

## Further reactions
  D-Glucose 1-phosphate <=> D-Glucose 6-phosphate (R08639, EC 5.4.2.2). Catalysed by phosphomannomutase / phosphoglucomutase: MNQ95_05595, MNQ95_09795.
  1D-myo-Inositol 3-phosphate => myo-Inositol. 1D-myo-Inositol 3-phosphate + H2O <=> myo-Inositol + Orthophosphate (R01187, EC 3.1.3.25). Catalysed by myo-inositol-1(or 4)-monophosphatase: MNQ95_12560.
  D-Glucose => D-Glucose 6-phosphate. ATP + D-Glucose <=> ADP + D-Glucose 6-phosphate (R00299, EC 2.7.1.2). Catalysed by glucokinase: MNQ95_05330, MNQ95_15655.

## Compounds on the reference map, across all species
D-Glucose; D-Glucose 6-phosphate; D-Glucose 1-phosphate; myo-Inositol; Streptomycin; dTDP-4-dehydro-beta-L-rhamnose; 2,4,6/3,5-Pentahydroxycyclohexanone; dTDP-glucose; Streptidine 6-phosphate; Streptomycin 6-phosphate; 1-Amino-1-deoxy-scyllo-inositol; Dihydrostreptomycin 6-phosphate; 1-Amino-1-deoxy-scyllo-inositol 4-phosphate; 1-Guanidino-1-deoxy-scyllo-inositol 4-phosphate; 1D-1-Guanidino-3-amino-1,3-dideoxy-scyllo-inositol; dTDP-L-rhamnose; dTDP-L-dihydrostreptose; 1D-myo-Inositol 3-phosphate; 1-Guanidino-1-deoxy-scyllo-inositol; 1D-1-Guanidino-1-deoxy-3-dehydro-scyllo-inositol; O-(1->4)-alpha-L-Dihydrostreptosyl-streptidine 6-phosphate; NDP-N-methyl-L-glucosamine; N1-Amidinostreptamine 6-phosphate; dTDP-4-oxo-6-deoxy-D-glucose

## Modules complete in this genome
  dTDP-L-Rha biosynthesis, Glc-1P => dTDP-L-Rha (M00793)

## Related pathways
  Polyketide sugar unit biosynthesis
